L-tryptophan biosynthesis in Halothiobacillus diazotrophicus

Class: Amino-acid biosynthesis. Proteins placed by automatic annotation (unreviewed entries).

Sub-pathway: L-tryptophan from chorismate
Step 1 of 5: anthranilate synthase (EC 4.1.3.27). Genes: trpE (A9404_09980, A0A191ZIG5)
  chorismate + L-glutamine = anthranilate + pyruvate + L-glutamate + H(+) [RHEA:21732]
Step 2 of 5: anthranilate phosphoribosyltransferase (EC 2.4.2.18). Genes: trpD (A9404_10830, A0A191ZIT8)
  N-(5-phospho-beta-D-ribosyl)anthranilate + diphosphate = 5-phospho-alpha-D-ribose 1-diphosphate + anthranilate [RHEA:11768]
Step 3 of 5: phosphoribosylanthranilate isomerase (EC 5.3.1.24). Genes: trpF (A9404_03045, A0A191ZF52)
  N-(5-phospho-beta-D-ribosyl)anthranilate = 1-(2-carboxyphenylamino)-1-deoxy-D-ribulose 5-phosphate [RHEA:21540]
Step 4 of 5: indole-3-glycerol-phosphate synthase (EC 4.1.1.48). Genes: trpC (A9404_10835, A0A191ZIY3)
  1-(2-carboxyphenylamino)-1-deoxy-D-ribulose 5-phosphate + H(+) = (1S,2R)-1-C-(indol-3-yl)glycerol 3-phosphate + CO2 + H2O [RHEA:23476]
Step 5 of 5: tryptophan synthase (EC 4.2.1.20). Genes: trpA (A9404_03035, A0A191ZF39), trpB (A9404_03040, A0A191ZK31)
  (1S,2R)-1-C-(indol-3-yl)glycerol 3-phosphate + L-serine = D-glyceraldehyde 3-phosphate + L-tryptophan + H2O [RHEA:10532]
